Organism: Acer truncatum
Source: MapMan bin assignment (PLAZA 5.0)

Genes assigned to this bin (5):
Atru.chr3.3789 Atru.chr3.3790 Atru.chr3.3791 Atru.chr8.1123 Atru.chr8.1124

MapMan bin: RNA biosynthesis > RNA polymerase II-dependent transcription > transcription co-activation > SAGA complex > SPT recruitment module > component HAF/TAF1
Identifier: 15.3.4.3.3.4
Parent bin: RNA biosynthesis > RNA polymerase II-dependent transcription > transcription co-activation > SAGA complex > SPT recruitment module
